ornithine-citrulline shuttle

Organism: Olea europaea var. sylvestris
Source: Oeuropaea_sylvestrisCyc enzyme list, placed on PMN pathways by enzyme name (computationally predicted pathway/genome database)

Steps:
1. ammonium + L-glutamate + ATP => H+ + L-glutamine + ADP + phosphate (EC 6.3.1.2; GLUTAMINESYN-RXN)
   enzyme: glutamine synthetase, encoded by Oeu046613.1, Oeu030300.1, Oeu061752.1, Oeu023653.1, Oeu060832.1, Oeu001530.1, Oeu037666.3, Oeu049912.1, Oeu041475.1, Oeu012495.1, Oeu011269.1
2. 2 ATP + L-glutamine + hydrogen carbonate + H2O => L-glutamate + carbamoyl phosphate + 2 ADP + phosphate + 2 H+ (EC 6.3.5.5; CARBPSYN-RXN)
   enzyme: carbamoyl phosphate synthetase, encoded by Oeu047648.2, Oeu037781.1, Oeu046772.1, Oeu047812.2
3. L-ornithine + carbamoyl phosphate <=> H+ + L-citrulline + phosphate (EC 2.1.3.3; ORNCARBAMTRANSFER-RXN)
   enzyme: ornithine carbamoyltransferase, encoded by Oeu031257.1, Oeu030920.1
   follows step 8
4. L-citrulline [in] => L-citrulline [out] (TRANS-RXN-227)
   enzyme: arginine/citrulline exchanger, encoded by Oeu053401.1, Oeu017286.1, Oeu000453.1, Oeu024067.1
5. L-citrulline [in] => L-citrulline [out] (TRANS-RXN-228)
   no enzyme is linked to this step in the database
6. H+ + L-citrulline + phosphate => L-ornithine + carbamoyl phosphate (EC 2.1.3.3; RXN-13482)
   no enzyme is linked to this step in the database
7. L-ornithine [in] => L-ornithine [out] (TRANS-RXN-229)
   no enzyme is linked to this step in the database
8. L-ornithine [in] => L-ornithine [out] (TRANS-RXN-230)
   enzyme: ornithine/ornithine exchanger, encoded by Oeu053401.1, Oeu017286.1, Oeu000453.1, Oeu024067.1
9. carbamoyl phosphate + ADP + H2O + H+ <=> ammonium + hydrogen carbonate + ATP (EC 2.7.2.2; CARBAMATE-KINASE-RXN)
   enzyme: carbamate kinase, encoded by Oeu047648.2, Oeu037781.1, Oeu046772.1, Oeu047812.2
   follows step 6

Genes (21): Oeu046613.1, Oeu030300.1, Oeu061752.1, Oeu023653.1, Oeu060832.1, Oeu001530.1, Oeu037666.3, Oeu049912.1, Oeu041475.1, Oeu012495.1, Oeu011269.1, Oeu047648.2, Oeu037781.1, Oeu046772.1, Oeu047812.2, Oeu031257.1, Oeu030920.1, Oeu053401.1, Oeu017286.1, Oeu000453.1, Oeu024067.1

Identifier: PWY-7060
Pathway class: Photosynthesis
Linked pathways: CO2 -> Calvin-Benson-Bassham cycle

Summary (from the reference record of this pathway):
In plants photorespiratory glycine oxidation in leaf mitochondria yields ammonia in large amounts. The excessive amount of cytotoxic ammonia inside mitochondria is refixed into glutamate in the chloroplasts [PMID 19555410] since the critical enzyme glutamate synthase (GOGAT) is exclusively located in the chloroplasts. However our knowledge about how ammonia is shuffled from mitochondria into chloroplasts is incomplete. The original thoughts are that ammonia itself is either actively or passively transported into chloroplasts and it is in the chloroplasts where ammonia is refixed. Two other proposals emerged since the discovery of a mitochondrial localized glutamine synthase which suggested that ammonia is refixed into glutamine within mitochondria [PMID 15273293] and transported, in the form of either glutamine [PMID 16143558] or citrulline [PMID 15273293, 8278506] into chloroplasts thereafter. In the form of citrulline, the ornithine-citrulline shuttle not only transfers ammonia from mitochondria to chloroplasts, it also simultaneously transfers one molecule of CO2 that is released from photorespiration back into chloroplasts for refixation. However, this proposed dual-functional shuttle comes with an energy cost. Comparing to the conventional proposal of direct ammonia transfer, it would consume two additional molecules of ATP. On the other hand, the glutamine-glutamate shuttle although only transfers ammonia would not cost any additional energy [PMID 16143558]. Up to date, there is not enough evidence to distinguish which one(s) of the three scenarios operate in vivo.
